L-lysine biosynthesis via DAP pathway in Humisphaera borealis

Class: Amino-acid biosynthesis. Proteins placed by automatic annotation (unreviewed entries).

Sub-pathway: (S)-tetrahydrodipicolinate from L-aspartate
Step 1 of 4: aspartate kinase (EC 2.7.2.4). Genes: IPV69_17570 (A0A7M2WSA9)
  L-aspartate + ATP = 4-phospho-L-aspartate + ADP [RHEA:23776]
Step 2 of 4: aspartate-semialdehyde dehydrogenase (EC 1.2.1.11). Genes: asd (IPV69_12605, A0A7M2X5Q6)
  L-aspartate 4-semialdehyde + phosphate + NADP(+) = 4-phospho-L-aspartate + NADPH + H(+) [RHEA:24284]
Step 3 of 4: 4-hydroxy-tetrahydrodipicolinate synthase (EC 4.3.3.7). Genes: dapA (IPV69_07155, A0A7M2X049)
  L-aspartate 4-semialdehyde + pyruvate = (2S,4S)-4-hydroxy-2,3,4,5-tetrahydrodipicolinate + H2O + H(+) [RHEA:34171]
Step 4 of 4: 4-hydroxy-tetrahydrodipicolinate reductase (EC 1.17.1.8). Genes: dapB (IPV69_18635, A0A7M2WS13)
  (S)-2,3,4,5-tetrahydrodipicolinate + NAD(+) + H2O = (2S,4S)-4-hydroxy-2,3,4,5-tetrahydrodipicolinate + NADH + H(+) [RHEA:35323]
  (S)-2,3,4,5-tetrahydrodipicolinate + NADP(+) + H2O = (2S,4S)-4-hydroxy-2,3,4,5-tetrahydrodipicolinate + NADPH + H(+) [RHEA:35331]

Sub-pathway: DL-2,6-diaminopimelate from LL-2,6-diaminopimelate
Step 1 of 1: diaminopimelate epimerase (EC 5.1.1.7). Genes: dapF (IPV69_14235, A0A7M2WPQ0)
  (2S,6S)-2,6-diaminopimelate = meso-2,6-diaminopimelate [RHEA:15393]

Sub-pathway: L-lysine from DL-2,6-diaminopimelate
Step 1 of 1: diaminopimelate decarboxylase (EC 4.1.1.20). Genes: lysA (IPV69_14520, A0A7M2WQR1)
  meso-2,6-diaminopimelate + H(+) = L-lysine + CO2 [RHEA:15101]
